A KEGG organism pathway
Organism: Mucilaginibacter ginsenosidivorans (Prokaryotes > Bacteria > Bacteroidota > Mucilaginibacter)
Genes are placed on KEGG's reference pathway by orthology. The organism may not use every step.

Reactions
  Succinate + Quinone => Fumarate + Hydroquinone. Quinone + Succinate <=> Hydroquinone + Fumarate (R02164, EC 1.3.5.1). Catalysed by succinate dehydrogenase flavoprotein subunit: FRZ54_01860; succinate dehydrogenase iron-sulfur subunit: FRZ54_01850; succinate dehydrogenase cytochrome b subunit: FRZ54_01865.
  Ubiquinone + NADH + H+ => Ubiquinol + NAD+. Ubiquinone + NADH + H+ + 4 H+ <=> Ubiquinol + NAD+ + 4 H+ (R11945, EC 7.1.1.2). Catalysed by NADH-quinone oxidoreductase subunit A: FRZ54_00805, FRZ54_15570; NADH-quinone oxidoreductase subunit B: FRZ54_00800; NADH-quinone oxidoreductase subunit C: FRZ54_00795, FRZ54_15500; NADH-quinone oxidoreductase subunit D: FRZ54_00790, FRZ54_15490; NADH-quinone oxidoreductase subunit E: FRZ54_00785; NADH-quinone oxidoreductase subunit F: nuoF (FRZ54_00775); NADH-quinone oxidoreductase subunit G: FRZ54_00770; NADH-quinone oxidoreductase subunit H: nuoH (FRZ54_00765), nuoH (FRZ54_21425); NADH-quinone oxidoreductase subunit I: FRZ54_00760, FRZ54_21420; NADH-quinone oxidoreductase subunit J: FRZ54_00755; NADH-quinone oxidoreductase subunit K: nuoK (FRZ54_00750); NADH-quinone oxidoreductase subunit L: nuoL (FRZ54_00745), FRZ54_21400; NADH-quinone oxidoreductase subunit M: FRZ54_00740, FRZ54_21395; NADH-quinone oxidoreductase subunit N: FRZ54_00735, FRZ54_21390; NAD(P)H-quinone oxidoreductase subunit 4L: nuoK (FRZ54_21410).

Other genes on the map
  FRZ54_06820: cytochrome oxidase subunit I [K00404; EC 7.1.1.9]
  FRZ54_05885: c-type cytochrome [K00406]
  FRZ54_09595: cytochrome ubiquinol oxidase subunit I [K00425; EC 7.1.1.7]
  FRZ54_09600: cytochrome d ubiquinol oxidase subunit II [K00426; EC 7.1.1.7]
  ppk1 (FRZ54_18655): polyphosphate kinase 1 [K00937; EC 2.7.4.1]
  FRZ54_00725: inorganic diphosphatase [K01507; EC 3.6.1.1]
  atpB (FRZ54_23935): F-type H+-transporting ATPase subunit a [K02108]
  atpE (FRZ54_23930): F-type H+-transporting ATPase subunit c [K02110]
  FRZ54_23915: F0F1 ATP synthase subunit alpha [K02111; EC 7.1.2.2, 7.2.2.1]
  FRZ54_10860: F0F1 ATP synthase subunit beta [K02112; EC 7.1.2.2, 7.2.2.1]
  atpH (FRZ54_23920): F-type H+-transporting ATPase subunit delta [K02113]
  atpC (FRZ54_10855): F-type H+-transporting ATPase subunit epsilon [K02114]
  atpG (FRZ54_23910): F-type H+-transporting ATPase subunit gamma [K02115]
  cyoE (FRZ54_24150): protoheme IX farnesyltransferase [K02257; EC 2.5.1.141]
  FRZ54_07240: heme A synthase [K02259; EC 1.17.99.9]
  FRZ54_24155: heme A synthase [K02259; EC 1.17.99.9]
  FRZ54_24160: cytochrome c oxidase subunit I [K02274; EC 7.1.1.9]
  FRZ54_24165: cytochrome c oxidase subunit II [K02275; EC 7.1.1.9]
  FRZ54_24140: cytochrome oxidase subunit III [K02276; EC 7.1.1.9]
  FRZ54_24145: heme-copper oxidase subunit III [K02276; EC 7.1.1.9]
  FRZ54_24135: caa(3)-type oxidase [K02277; EC 7.1.1.9]
  FRZ54_06990: NAD(P)/FAD-dependent oxidoreductase [K03885; EC 1.6.5.9]
  FRZ54_20620: NAD(P)/FAD-dependent oxidoreductase [K03885; EC 1.6.5.9]
  FRZ54_22500: c-type cytochrome [K08738]
  ccoN (FRZ54_05895): cytochrome-c oxidase, cbb3-type subunit I [K15862; EC 7.1.1.9]

This pathway is Oxidative phosphorylation - Mucilaginibacter ginsenosidivorans.
KEGG pathway mgin00190
Class: Metabolism > Energy metabolism

Modules complete in this genome
  NADH:quinone oxidoreductase, prokaryotes (M00144)
  Cytochrome c oxidase, prokaryotes (M00155)
  F-type ATPase, prokaryotes and chloroplasts (M00157)
